One subsystem of EMBL GEMs Helicobacter muridarum ST1, a genome-scale metabolic model of Helicobacter muridarum ST1: 30 reactions and 17 genes.
The model file names no subsystems; reactions are grouped by the subsystem or pathway that their identifiers have in BiGG, VMH, KEGG or MetaCyc, so a group may be only a fragment of its pathway.

reaction | equation | compartment | EC | gene rule | PMID
Acetoacetate transport via proton symport | Acetoacetate [extracellular space] + H+ [extracellular space] <=> Acetoacetate [cytosol] + H+ [cytosol] | several | - | WP_034558703.1 | -
Acetaldehyde reversible transport | Acetaldehyde [extracellular space] <=> Acetaldehyde [cytosol] | several | - | none (spontaneous) | -
2 oxoglutarate reversible transport via symport | 2-Oxoglutarate [extracellular space] + H+ [extracellular space] <=> 2-Oxoglutarate [cytosol] + H+ [cytosol] | several | - | WP_081955564.1 | -
D arabinose reversible transport | D Arabinose [extracellular space] <=> D Arabinose [cytosol] | several | - | - | -
Butyrate transport via proton symport, reversible | Butyrate (n-C4:0) [extracellular space] + H+ [extracellular space] <=> Butyrate (n-C4:0) [cytosol] + H+ [cytosol] | several | - | WP_034558703.1 | -
Benzoate transport (diffusion) | Benzoate [extracellular space] <=> Benzoate [cytosol] | several | - | none (spontaneous) | -
Choline transport via proton symport | Choline [extracellular space] + H+ [extracellular space] <=> Choline [cytosol] + H+ [cytosol] | several | - | WP_081955541.1 | -
CO2 transporter via diffusion | CO2 [extracellular space] <=> CO2 [cytosol] | several | - | none (spontaneous) | -
D lactate transport via proton symport | H+ [extracellular space] + D-Lactate [extracellular space] <=> H+ [cytosol] + D-Lactate [cytosol] | several | - | WP_034557451.1 | -
Glycolate transport via proton symport, reversible | Glycolate [extracellular space] + H+ [extracellular space] <=> Glycolate [cytosol] + H+ [cytosol] | several | - | WP_034557451.1 | -
Glycine reversible transport via proton symport | Glycine [extracellular space] + H+ [extracellular space] <=> Glycine [cytosol] + H+ [cytosol] | several | - | WP_081955541.1 | -
H2O transport via diffusion | H2O [extracellular space] <=> H2O [cytosol] | several | - | none (spontaneous) | -
H2St | Hydrogen sulfide [extracellular space] <=> Hydrogen sulfide [cytosol] | several | - | none (spontaneous) | -
Indole transport via proton symport, reversible | H+ [extracellular space] + Indole [extracellular space] <=> H+ [cytosol] + Indole [cytosol] | several | - | - | -
Potassium reversible transport  via proton symport | H+ [extracellular space] + Potassium [extracellular space] => H+ [cytosol] + Potassium [cytosol] | several | - | WP_034558289.1 or WP_034558416.1 or WP_034559168.1 | -
L lactate reversible transport via proton symport | H+ [extracellular space] + L-Lactate [extracellular space] <=> H+ [cytosol] + L-Lactate [cytosol] | several | - | WP_034557451.1 | -
Methanol diffusion | Methanol [extracellular space] <=> Methanol [cytosol] | several | - | - | -
Nicotinic acid transport | Nicotinate [extracellular space] => Nicotinate [cytosol] | several | - | - | -
Sodium proton antiporter  HNA is 11 | Sodium [cytosol] + H+ [extracellular space] => H+ [cytosol] + Sodium [extracellular space] | several | - | WP_034556614.1 or WP_034556751.1 or WP_081955614.1 | -
Sodium proton antiporter (H:NA is 1.5) | 2 Sodium [cytosol] + 3 H+ [extracellular space] => 3 H+ [cytosol] + 2 Sodium [extracellular space] | several | - | WP_034559049.1 | -
Ammonia reversible transport | Ammonium [extracellular space] <=> Ammonium [cytosol] | several | - | none (spontaneous) | -
NO transport (diffusion) | Nitric oxide [extracellular space] <=> Nitric oxide [cytosol] | several | - | - | -
O2 transport  diffusion | O2 [extracellular space] <=> O2 [cytosol] | several | - | none (spontaneous) | -
Phosphate reversible transport via symport | H+ [extracellular space] + Phosphate [extracellular space] <=> H+ [cytosol] + Phosphate [cytosol] | several | - | WP_034556779.1 | -
Pantothenate sodium symporter | Sodium [extracellular space] + (R)-Pantothenate [extracellular space] <=> Sodium [cytosol] + (R)-Pantothenate [cytosol] | several | - | - | -
Na+/Proline-L symporter | Sodium [extracellular space] + L-Proline [extracellular space] => Sodium [cytosol] + L-Proline [cytosol] | several | - | WP_081955508.1 | -
SO4t4 2 | 2 Sodium [extracellular space] + Sulfate [extracellular space] => 2 Sodium [cytosol] + Sulfate [cytosol] | several | - | WP_034557897.1 | -
Spermidine transport out via proton antiport | Spermidine [cytosol] + H+ [extracellular space] => H+ [cytosol] + Spermidine [extracellular space] | several | - | WP_081955609.1 | -
Succinate transport via proton symport | H+ [extracellular space] + Succinate [extracellular space] <=> H+ [cytosol] + Succinate [cytosol] | several | - | WP_034558620.1 | -
Urea transport via facilitate diffusion | Urea [extracellular space] <=> Urea [cytosol] | several | - | WP_034558459.1 | -

Genes: WP_034558703.1, WP_081955564.1, WP_081955541.1, WP_034557451.1, WP_034558289.1, WP_034558416.1, WP_034559168.1, WP_034556614.1, WP_034556751.1, WP_081955614.1, WP_034559049.1, WP_034556779.1, WP_081955508.1, WP_034557897.1, WP_081955609.1, WP_034558620.1, WP_034558459.1

Subsystem: Transport, extracellular